Organism: Asparagus officinalis
Source: MapMan bin assignment (PLAZA 5.0)

Genes assigned to this bin (1):
- evm.TU.AsparagusV1_03.673.V1.1

MapMan bin: Chromatin organisation > DNA methylation > RNA-directed DNA methylation (RdDM) pathway > non-canonical RdDM pathway > siRNA-binding factor (AGO2)
Identifier: 12.5.1.15.2
Parent bin: Chromatin organisation > DNA methylation > RNA-directed DNA methylation (RdDM) pathway > non-canonical RdDM pathway
